GMP biosynthesis in Vibrio chagasii

Class: Purine metabolism. Proteins placed by automatic annotation (unreviewed entries).

Sub-pathway: GMP from XMP (L-Gln route)
Step 1 of 1: GMP synthase (glutamine-hydrolyzing) (EC 6.3.5.2). Genes: guaA (BTO10_09645, A0A2S7VDS4)
  XMP + L-glutamine + ATP + H2O = GMP + L-glutamate + AMP + diphosphate + 2 H(+) [RHEA:11680]
